# Pentose and glucuronate interconversions - Candidatus Rickettsiella viridis
KEGG pathway rvi00040
Organism: Candidatus Rickettsiella viridis (Prokaryotes > Bacteria > other Gammaproteobacteria > Rickettsiella)
Projected from a reference pathway through KEGG orthologs, so not all of it need apply to this organism.
Class: Metabolism > Carbohydrate metabolism

Reactions
UDP-glucose <=> UDP-glucuronate. UDP-glucose + H2O + 2 NAD+ <=> UDP-glucuronate + 2 NADH + 2 H+ (R00286, EC 1.1.1.22). Catalysed by UDPglucose 6-dehydrogenase: udg (RVIR1_11680).
D-Glucose 1-phosphate => UDP-glucose. UTP + D-Glucose 1-phosphate <=> Diphosphate + UDP-glucose (R00289, EC 2.7.7.9). Catalysed by UTP--glucose-1-phosphate uridylyltransferase: galU (RVIR1_11690).
D-Mannonate <=> 2-Dehydro-3-deoxy-D-gluconate. D-Mannonate <=> 2-Dehydro-3-deoxy-D-gluconate + H2O (R05606, EC 4.2.1.8). Catalysed by mannonate dehydratase: rspA (RVIR1_00660).
D-Ribulose 5-phosphate <=> D-Xylulose 5-phosphate (R01529, EC 5.1.3.1). Catalysed by ribulose-phosphate 3-epimerase: rpe (RVIR1_13360).
